A KEGG organism pathway
Organism: Haemophilus seminalis (Prokaryotes > Bacteria > other Gammaproteobacteria > Haemophilus)
Genes are placed on KEGG's reference pathway by orthology. The organism may not use every step.

[Genes]
- L3077_08240: D-alanine--D-alanine ligase [K01921; EC 6.3.2.4]
- alr (L3077_07550): alanine racemase [K01775; EC 5.1.1.1]
- murF (L3077_08270): UDP-N-acetylmuramoyl-tripeptide--D-alanyl-D-alanine ligase [K01929; EC 6.3.2.10]
- mraY (L3077_08265): phospho-N-acetylmuramoyl-pentapeptide-transferase [K01000; EC 2.7.8.13]
- murG (L3077_08250): undecaprenyldiphospho-muramoylpentapeptide beta-N-acetylglucosaminyltransferase [K02563; EC 2.4.1.227]

Name of this pathway: Vancomycin resistance - Haemophilus seminalis
KEGG pathway hsem01502
Class: Human Diseases > Drug resistance: antimicrobial
